Organism: Varanus komodoensis. Proteins placed by automatic annotation (unreviewed entries).

Member: heparosan-N-sulfate-glucuronate 5-epimerase (EC 5.1.3.17). Genes: GLCE (A0A8D2LT11)
  [heparosan-N-sulfate](n) = [heparan-N-sulfate](n) [RHEA:20197]
Member: [heparan sulfate]-glucosamine N-sulfotransferase (EC 2.8.2.8). Genes: NDST1 (A0A8D2J4X8)
  alpha-D-glucosaminyl-[heparan sulfate](n) + 3'-phosphoadenylyl sulfate = N-sulfo-alpha-D-glucosaminyl-[heparan sulfate](n) + adenosine 3',5'-bisphosphate + 2 H(+) [RHEA:21980]
Other members. Genes: NDST2 (A0A8D2IP19), LOC123023103 (A0A8D2L7M7), LOC123022822 (A0A8D2L8W2)

Pathway: heparin biosynthesis (glycan metabolism) in Varanus komodoensis.
